Isopentenyl diphosphate biosynthesis via DXP pathway in Shewanella loihica PV-4

Class: Isoprenoid biosynthesis. Proteins placed by automatic annotation (unreviewed entries).

Sub-pathway: isopentenyl diphosphate from 1-deoxy-D-xylulose 5-phosphate
Step 6 of 6: 4-hydroxy-3-methylbut-2-enyl diphosphate reductase (EC 1.17.7.4). Genes: ispH (Shew_1102, A3QBX5)
  isopentenyl diphosphate + 2 oxidized [2Fe-2S]-[ferredoxin] + H2O = (2E)-4-hydroxy-3-methylbut-2-enyl diphosphate + 2 reduced [2Fe-2S]-[ferredoxin] + 2 H(+) [RHEA:24488]
  dimethylallyl diphosphate + 2 oxidized [2Fe-2S]-[ferredoxin] + H2O = (2E)-4-hydroxy-3-methylbut-2-enyl diphosphate + 2 reduced [2Fe-2S]-[ferredoxin] + 2 H(+) [RHEA:24825]
